L-proline biosynthesis in Devosia epidermidihirudinis

Class: Amino-acid biosynthesis. Proteins placed by automatic annotation (unreviewed entries).

Sub-pathway: L-glutamate 5-semialdehyde from L-glutamate
Step 1 of 2: glutamate 5-kinase (EC 2.7.2.11). Genes: proB (WH87_17850, A0A0F5Q2A8)
  L-glutamate + ATP = L-glutamyl 5-phosphate + ADP [RHEA:14877]
Step 2 of 2: glutamate-5-semialdehyde dehydrogenase (EC 1.2.1.41). Genes: proA (WH87_17855, A0A0F5Q4R1)
  L-glutamate 5-semialdehyde + phosphate + NADP(+) = L-glutamyl 5-phosphate + NADPH + H(+) [RHEA:19541]

Sub-pathway: L-proline from L-glutamate 5-semialdehyde
Step 1 of 1: pyrroline-5-carboxylate reductase (EC 1.5.1.2). Genes: proC (WH87_12525, A0A0F5Q8P5)
  L-proline + NAD(+) = (S)-1-pyrroline-5-carboxylate + NADH + 2 H(+) [RHEA:14105]
  L-proline + NADP(+) = (S)-1-pyrroline-5-carboxylate + NADPH + 2 H(+) [RHEA:14109]
